A KEGG organism pathway
Organism: Wallemia mellicola (Eukaryotes > Fungi > Basidiomycetes > Wallemiomycetes)
Derived from the reference map by orthology, which does not show that the pathway is active here.
Only part of this genome's gene assignments is listed here.

[Interactions and regulation (reference wiring, genes placed by orthology)]
* WALSEDRAFT_33613 [RAB5C]/WALSEDRAFT_45093 [RAB5C] binds WALSEDRAFT_50484 [VPS3] group (WALSEDRAFT_50484 [VPS3], WALSEDRAFT_49013 [VPS8], WALSEDRAFT_32523 [VPS11], WALSEDRAFT_32524 [VPS11], WALSEDRAFT_61128 [VPS16], WALSEDRAFT_58967 [VPS18], WALSEDRAFT_68960 [VPS33A]).
* WALSEDRAFT_58861 [DUSP2S] inhibits WALSEDRAFT_59478 [ERK].
* WALSEDRAFT_49208 [PQLC2]/WALSEDRAFT_61619 [PQLC2] changes state to L-Arginine.
* WALSEDRAFT_32523 [VPS11] group (WALSEDRAFT_32523 [VPS11], WALSEDRAFT_32524 [VPS11], WALSEDRAFT_61128 [VPS16], WALSEDRAFT_58967 [VPS18], WALSEDRAFT_68960 [VPS33A], WALSEDRAFT_20659 [VPS39], WALSEDRAFT_37466 [VPS41]) binds WALSEDRAFT_30345 [RAB7A]/WALSEDRAFT_32360 [RAB7A].

[Genes]
* WALSEDRAFT_52797: cytochrome b-c1 complex subunit Rieske [K00411; EC 7.1.1.8]
* WALSEDRAFT_68895: alpha/beta-hydrolase [K01052; EC 3.1.1.13]
* WALSEDRAFT_61487: arginase [K01476; EC 3.5.3.1]
* WALSEDRAFT_39215: hypothetical protein [K01581; EC 4.1.1.17]
* WALSEDRAFT_59478: Pkinase-domain-containing protein [K04371; EC 2.7.11.24]
* WALSEDRAFT_46814: hypothetical protein [K04392]
* WALSEDRAFT_59275: hypothetical protein [K04392]
* HOG1 (WALSEDRAFT_59393): MAP kinase SakA [K04441; EC 2.7.11.24]
* HOG1 (WALSEDRAFT_60510): mitogen-activated protein kinase HOG1 [K04441; EC 2.7.11.24]
* WALSEDRAFT_58861: phosphatases II [K04459; EC 3.1.3.16, 3.1.3.48]
* WALSEDRAFT_21414: hypothetical protein [K04718; EC 2.7.1.91]
* WALSEDRAFT_61561: hypothetical protein [K04718; EC 2.7.1.91]
* WALSEDRAFT_33613: ras-domain-containing protein [K07889]
* WALSEDRAFT_45093: ras-domain-containing protein [K07889]
* WALSEDRAFT_30345: P-loop containing nucleoside triphosphate hydrolase protein [K07897; EC 3.6.5.2]
* WALSEDRAFT_32360: hypothetical protein [K07897; EC 3.6.5.2]
* WALSEDRAFT_50484: hypothetical protein [K20177]
* WALSEDRAFT_49013: hypothetical protein [K20178]
* WALSEDRAFT_32523: hypothetical protein [K20179]
* WALSEDRAFT_32524: hypothetical protein [K20179]
* WALSEDRAFT_61128: hypothetical protein [K20180]
* WALSEDRAFT_58967: hypothetical protein [K20181]
* WALSEDRAFT_68960: Sec1-like protein [K20182]
* WALSEDRAFT_20659: hypothetical protein [K20183]
* WALSEDRAFT_37466: hypothetical protein [K20184]
* WALSEDRAFT_49208: PQ-loop-domain-containing protein [K23678]
* WALSEDRAFT_61619: hypothetical protein [K23678]
* WALSEDRAFT_62272: transcription regulator [K26935]

Name of this pathway: Efferocytosis - Wallemia mellicola
KEGG pathway wse04148
Class: Cellular Processes > Transport and catabolism
